Pathway: ABC transporters - Streptococcus agalactiae NEM316 (serotype III)
KEGG pathway san02010
Organism: Streptococcus agalactiae NEM316 (serotype III) (Prokaryotes > Bacteria > Bacilli > Streptococcus)
Projected from a reference pathway through KEGG orthologs, so not all of it need apply to this organism.
Class: Environmental Information Processing > Membrane transport

## Interactions and regulation (reference wiring, genes placed by orthology)
Key: -> activation, -| inhibition, => induced expression, =| repressed expression, --- binding, -+- dissociation, ..> indirect effect, -/- lost interaction, ... state change.
Orthophosphate is linked to the complex of gbs1023 [pstB]/gbs1024 [pstB]/gbs1950 [pstB] + gbs1025 [pstA]/gbs1951 [pstA] + gbs1026 [pstC]/gbs1952 [pstC] + gbs1027 [pstS]/gbs1953 [pstS] (relation type not given)
L-Glutamine is linked to the complex of glnQ [glnQ] + glnP [glnH] (relation type not given)
L-Aspartate/L-Glutamate/L-Glutamine is linked to the complex of gbs0690 [peb1A] + gbs0688 [peb1B]/gbs0689 [peb1B] + gbs0691 [peb1C] (relation type not given)
Hemine is linked to the complex of gbs0120 [hrtA] + gbs0119 [hrtB] (relation type not given)
Spermidine/Putrescine is linked to the complex of gbs1178 [potA] + gbs1177 [potB] + gbs1176 [potC] + gbs1175 [potD] (relation type not given)
Fe3+ is linked to gbs1933 [afuA] (relation type not given)
L-Cystine is linked to the complex of gbs0282 [tcyC] + gbs0281 [tcyB]/gbs1658 [tcyB] + gbs0280 [tcyA]/gbs1659 [tcyA]/gbs1689 [tcyA] (relation type not given)
L-Arginine/L-Lysine/L-Histidine is linked to the complex of gbs1501 [artP] + gbs0537 [artQ] + gbs0538 [artR] (relation type not given)
Maltose/Maltodextrin is linked to gbs1912 [msmX] (relation type not given)
Betaine/Choline/L-Proline is linked to the complex of gbs1839 [proV] + gbs1838 [proW] (relation type not given)
Betaine/Choline/L-Proline is linked to the complex of gbs0235 [opuA]/gbs2088 [opuA] + gbs0232 [opuBD]/gbs0234 [opuBD] + gbs0233 [opuC]/gbs2089 [opuC] (relation type not given)
Galactose oligosaccharide/Cyclomaltodextrin/Maltodextrin is linked to the complex of gbs1912 [msmX] + gbs1512 [ganQ] + gbs1511 [ganP] + gbs1510 [cycB] (relation type not given)
L-Lysine is linked to the complex of gbs0131 [lysY] + gbs0132 [lysX1] (relation type not given)
L-Valine/L-Leucine/L-Isoleucine is linked to the complex of gbs1628 [livF] + gbs1629 [livG] + gbs1630 [livM] + gbs1631 [livH] + gbs1632 [livK] (relation type not given)
Bacitracin is linked to the complex of gbs0961 [braD] + gbs0962 [braE] (relation type not given)
Melibiose/Raffinose/Isomaltotriose is linked to gbs1912 [msmX] (relation type not given)
Mannitol/D-Sorbitol is linked to gbs1912 [msmX] (relation type not given)
D-Methionine is linked to the complex of gbs0794 [metN]/gbs1686 [metN] + gbs0795 [metI]/gbs1685 [metI] + gbs0796 [metQ]/gbs0957 [metQ]/gbs1688 [metQ] (relation type not given)
Sucrose/Maltose/alpha,alpha-Trehalose is linked to gbs1912 [msmX] (relation type not given)
Oligopeptide is linked to the complex of gbs0148 [oppF] + gbs0147 [oppD] + gbs0146 [oppC] + gbs0145 [oppB] + gbs0144 [oppA]/gbs0966 [oppA] (relation type not given)
Nickel(2+) is linked to the complex of gbs1573 [nikE] + gbs1574 [nikD] + gbs1575 [nikC] + gbs1576 [nikB] + gbs1577 [nikA] (relation type not given)
Cellobiose is linked to gbs1912 [msmX] (relation type not given)
alpha-1,5-L-Arabinobiose/alpha-1,5-L-Arabinotriose/alpha-1,5-L-Arabinotetraose is linked to gbs1912 [msmX] (relation type not given)
Chitobiose is linked to gbs1912 [msmX] (relation type not given)
D-Glucose/D-Mannose is linked to gbs1912 [msmX] (relation type not given)
Adenosine/Inosine/Uridine is linked to the complex of gbs0440 [bmpA]/gbs0942 [bmpA] + gbs0945 [nupC] + gbs0943 [nupA] + gbs0944 [nupB] (relation type not given)
Zinc cation is linked to the complex of gbs0151 [znuC] + gbs0152 [znuB] + gbs0580 [znuA]/gbs1926 [znuA]/lmb [znuA] (relation type not given)
Fe2+/Fe3+/Copper is linked to the complex of gbs1588 [mtsB] + gbs1587 [mtsC] + gbs1589 [mtsA] (relation type not given)
AI-2/D-Ribose/D-Xylose is linked to the complex of gbs0115 [rbsA] + gbs0114 [rbsC] + gbs0113 [rbsB] (relation type not given)
Biotin is linked to gbs0434 [bioY]/gbs0510 [bioY] (relation type not given)
Biotin is linked to the complex of gbs0856 [ecfT] group (gbs0856 [ecfT], gbs1679 [ecfT], gbs1743 [ecfT], gbs2108 [ecfT]) + gbs2110 [ecfA1] + gbs0434 [bioY]/gbs0510 [bioY] + gbs2109 [ecfA2] (relation type not given)

## Genes
gbs1933: Unknown [K02012]
gbs1175: Unknown [K11069]
gbs1176: Unknown [K11070]
gbs1177: Unknown [K11071]
gbs1178: Unknown [K11072; EC 7.6.2.11]
gbs1838: Unknown [K02001, K02002]
gbs1839: Unknown [K02000; EC 7.6.2.9]
gbs0233: Unknown [K05845]
gbs2089: Unknown [K05845]
gbs0232: Unknown [K05846]
gbs0234: Unknown [K05846]
gbs0235: unknown [K05847; EC 7.6.2.9]
gbs2088: unknown [K05847; EC 7.6.2.9]
gbs1912: Unknown [K10112; EC 7.5.2.-]
gbs1510: Unknown [K15770]
gbs1511: Unknown [K15771]
gbs1512: Unknown [K15772]
gbs0440: Unknown [K07335]
gbs0942: Unknown [K07335]
gbs0944: Unknown [K23535]
gbs0945: Unknown [K23536]
gbs0943: Unknown [K23537]
gbs0113: Unknown [K10439]
gbs0114: Unknown [K10440]
gbs0115: Unknown [K10441; EC 7.5.2.7]
gbs0116: Unknown [K06726; EC 5.4.99.62]
gbs1027: unknown [K02040]
gbs1953: Unknown [K02040]
gbs1026: unknown [K02037]
gbs1952: Unknown [K02037]
gbs1025: Unknown [K02038]
gbs1951: Unknown [K02038]
gbs1023: Unknown [K02036; EC 7.3.2.1]
gbs1024: Unknown [K02036; EC 7.3.2.1]
gbs1950: Unknown [K02036; EC 7.3.2.1]
glnP: glutamine ABC transporter permease and substrate binding protein [K10036, K10037]
glnQ: glutamine ABC transporter ATP-binding protein [K10038; EC 7.4.2.1]
gbs0690: unknown [K10039]
gbs0688: Unknown [K10040]
gbs0689: Unknown [K10040]
gbs0691: unknown [K10041; EC 7.4.2.1]
gbs0280: unknown [K02424]
gbs1659: Unknown [K02424]
gbs1689: Unknown [K02424]
gbs0281: Unknown [K10009]
gbs1658: Unknown [K10009]
gbs0282: unknown [K10010; EC 7.4.2.1]
gbs1501: Unknown [K23059]
gbs0537: unknown [K17077]
gbs0538: Unknown [K23060; EC 7.4.2.1]
gbs0132: Unknown [K17073]
gbs0131: Unknown [K17076]
gbs1632: unknown [K01999]
gbs1631: unknown [K01997]
gbs1630: Unknown [K01998]
gbs1629: unknown [K01995]
gbs1628: Unknown [K01996]
gbs0796: Unknown [K02073]
gbs0957: Unknown [K02073]
gbs1688: Unknown [K02073]
gbs0795: Unknown [K02072]
gbs1685: Unknown [K02072]
gbs0794: Unknown [K02071]
gbs1686: Unknown [K02071]
gbs0144: Unknown [K15580]
gbs0966: unknown [K15580]
gbs0145: Unknown [K15581]
gbs0146: Unknown [K15582]
gbs0147: Unknown [K15583]
gbs0148: Unknown [K10823]
gbs1577: unknown [K15584]
gbs1576: unknown [K15585]
gbs1575: unknown [K15586]
gbs1574: unknown [K15587; EC 7.2.2.11]
gbs1573: unknown [K10824; EC 7.2.2.11]
gbs0580: Unknown [K09815]
gbs1926: Unknown [K09815]
lmb: laminin-binding surface protein [K09815]
gbs0152: unknown [K09816]
gbs0151: unknown [K09817; EC 7.2.2.20]
gbs1589: unknown [K11704]
gbs1587: Unknown [K11705]
gbs1588: unknown [K11706]
gbs0434: Unknown [K03523]
gbs0510: Unknown [K03523]
gbs0856: Unknown [K16785]
gbs1679: Unknown [K16785]
gbs1743: Unknown [K16785]
gbs2108: Unknown [K16785]
gbs2110: Unknown [K16786; EC 7.-.-.-]
gbs2109: Unknown [K16787; EC 7.-.-.-]
cylB: Unknown [K11051]
cylA: Unknown [K11050]
gbs0119: Unknown [K09813]
gbs0120: Unknown [K09814; EC 7.6.2.-]
gbs1985: unknown [K16916]
gbs1986: unknown [K16917]
gbs0962: unknown [K19084]
gbs0961: Unknown [K19083]
gbs0566: Unknown [K09811]
gbs0565: Unknown [K09812]
gbs1741: Unknown [K14698; EC 7.-.-.-]
gbs1740: Unknown [K14699; EC 7.-.-.-]
gbs0507: Unknown [K18889]
gbs0508: Unknown [K18890]
gbs1103: Unknown [K18887]
gbs1401: unknown [K18887]
gbs1408: unknown [K18887]
gbs1102: Unknown [K18888]
gbs1400: unknown [K18888]
gbs1407: unknown [K18888]
gbs1784: Unknown [K16012]
gbs1785: Unknown [K16013]
